AMP biosynthesis via salvage pathway in Urinicoccus massiliensis

Class: Purine metabolism. Proteins placed by automatic annotation (unreviewed entries).

Sub-pathway: AMP from ADP
Step 1 of 1: adenylate kinase (EC 2.7.4.3). Genes: adk (NCTC13150_01412, A0A8H2M5M3)
  AMP + ATP = 2 ADP [RHEA:12973]

Sub-pathway: AMP from adenine
Step 1 of 1: adenine phosphoribosyltransferase (EC 2.4.2.7). Genes: apt (NCTC13150_00122, A0A8H2M493)
  AMP + diphosphate = 5-phospho-alpha-D-ribose 1-diphosphate + adenine [RHEA:16609]
